CDP-diacylglycerol biosynthesis in Brugia malayi

Class: Phospholipid metabolism. Proteins placed by automatic annotation (unreviewed entries).

Sub-pathway: CDP-diacylglycerol from sn-glycerol 3-phosphate
Step 3 of 3: phosphatidate cytidylyltransferase (EC 2.7.7.41). Genes: A0A1P6BJT8, A0A4E9EUM1
  a 1,2-diacyl-sn-glycero-3-phosphate + CTP + H(+) = a CDP-1,2-diacyl-sn-glycerol + diphosphate [RHEA:16229]

Not placed at a step:
Other members. Genes: Bm7042 (A0A0I9N4G6)
